Pyruvate fermentation to lactate in Oryza punctata

Class: Fermentation. Proteins placed by automatic annotation (unreviewed entries).

Sub-pathway: (S)-lactate from pyruvate
Step 1 of 1: L-lactate dehydrogenase (EC 1.1.1.27). Genes: OPUNC02G00110 (A0A0E0JUF8), OPUNC06G00260 (A0A0E0L6S6)
  (S)-lactate + NAD(+) = pyruvate + NADH + H(+) [RHEA:23444]
